A KEGG organism pathway
Organism: Pseudomonas brenneri (Prokaryotes > Bacteria > other Gammaproteobacteria > Pseudomonas)
Derived from the reference map by orthology, which does not show that the pathway is active here.

## Interactions and regulation (reference wiring, genes placed by orthology)
UDPMurNAc(oyl-L-Ala-D-gamma-Glu-L-Lys-D-Ala-D-Ala) inhibits QDY63_14270 [ampR].
QDY63_14270 [ampR] represses expression of QDY63_14265 [ampC].
QDY63_22720 [oprD] activates beta-Lactam antibiotics.
beta-Lactam antibiotics indirectly activates QDY63_23200 [ampG].
QDY63_23200 [ampG] indirectly activates nagZ.
nagZ indirectly inhibits QDY63_14270 [ampR].
QDY63_14265 [ampC] inhibits beta-Lactam antibiotics.

## Genes
QDY63_22720: OprD family porin [K18093; EC 3.4.21.-]
QDY63_23200: AmpG family muropeptide MFS transporter [K08218]
nagZ (QDY63_20620): (GenBank) beta-N-acetylhexosaminidase [K01207; EC 3.2.1.52]
QDY63_14270: LysR family transcriptional regulator [K17850]
QDY63_14265: beta-lactamase [K01467; EC 3.5.2.6]

This pathway is beta-Lactam resistance - Pseudomonas brenneri.
KEGG pathway pbre01501
Class: Human Diseases > Drug resistance: antimicrobial

The beta-lactam antibiotics are the most widely used group of antibiotics, which exert their effect by interfering with the structural crosslinking of peptidoglycans in bacterial cell walls. Over the past decades, a rapid increase in the number of beta-lactam-resistant clinical isolates is observed. Bacterial resistance to beta-lactam antibiotics can be achieved by any of the following strategies: producing inactivating enzymes called beta-lactamases, altering the beta-lactam targets of penicillin-binding proteins (PBPs), reducing transport of beta-lactams into the periplasmic space via changes in porins, and using the mechanisms for exclusion of beta-lactams by way of efflux pumps. Resistance may result from intrinsic properties of organisms, through gene mutations, and through plasmid- and transposon-specified genes.

## Related pathways
Peptidoglycan biosynthesis
